Organism: Escovopsis weberi. Proteins placed by automatic annotation (unreviewed entries).

Sub-pathway: L-homoserine from L-aspartate
Step 2 of 3: aspartate-semialdehyde dehydrogenase (EC 1.2.1.11). Genes: ESCO_005718 (A0A0M9VUI7)
  L-aspartate 4-semialdehyde + phosphate + NADP(+) = 4-phospho-L-aspartate + NADPH + H(+) [RHEA:24284]
Step 3 of 3: homoserine dehydrogenase (EC 1.1.1.3). Genes: ESCO_003781 (A0A0M8MZT2)
  L-homoserine + NADP(+) = L-aspartate 4-semialdehyde + NADPH + H(+) [RHEA:15761]

Not placed at a step:
Other members. Genes: ESCO_002205 (A0A0M9VWJ9)

Pathway: L-methionine biosynthesis via de novo pathway (amino-acid biosynthesis) in Escovopsis weberi.
